# Valine, leucine and isoleucine degradation - Marinarcus sediminis PCE-1
KEGG pathway mseq00280
Organism: Marinarcus sediminis PCE-1
Derived from the reference map by orthology, which does not show that the pathway is active here.
Only part of this genome's gene assignments is listed here.
Class: Metabolism > Amino acid metabolism

Reactions
Enzyme N6-(dihydrolipoyl)lysine => Enzyme N6-(lipoyl)lysine. Enzyme N6-(dihydrolipoyl)lysine + NAD+ <=> Enzyme N6-(lipoyl)lysine + NADH + H+ (R07618, EC 1.8.1.4). Catalysed by dihydrolipoyl dehydrogenase: lpdA (ACNI3C_11070).
